Organism: Aquipseudomonas ullengensis. Proteins placed by automatic annotation (unreviewed entries).

Sub-pathway: N-carbamoylputrescine from agmatine
Step 1 of 1: agmatine deiminase (EC 3.5.3.12). Genes: aguA (H3H51_07795, A0A7W4LKP0), aguA (H3H51_18260, A0A7W4LPL7)
  agmatine + H2O = N-carbamoylputrescine + NH4(+) [RHEA:18037]

Pathway: putrescine biosynthesis via agmatine pathway (amine and polyamine biosynthesis) in Aquipseudomonas ullengensis.
